Lysine biosynthesis in Pseudopuniceibacterium antarcticum HQ09

Genome GCF_014899185.1 (Alphaproteobacteria); 11 of 12 orthologous groups present.

- MetL1, Aspartate kinase (COG0527; EC 2.7.2.4): F3W81_RS10195 (WP_193083467.1, 412 aa), F3W81_RS13000 (WP_264298919.1, 461 aa)
- Asd, Aspartate-semialdehyde dehydrogenase (COG0136; EC 1.2.1.11): F3W81_RS13420 (WP_193079646.1, 340 aa)
- DapA, 4-hydroxy-tetrahydrodipicolinate synthase (COG0329; EC 4.3.3.7): F3W81_RS05975 (WP_193082719.1, 308 aa), F3W81_RS11315 (WP_193079266.1, 301 aa), F3W81_RS13610 (WP_193079679.1, 291 aa), F3W81_RS14785 (WP_193079891.1, 314 aa), F3W81_RS19115 (WP_193081067.1, 305 aa), F3W81_RS21060 (WP_319022318.1, 245 aa)
- DapB, 4-hydroxy-tetrahydrodipicolinate reductase (COG0289; EC 1.17.1.8): F3W81_RS16270 (WP_193080264.1, 276 aa)
- DapD, Tetrahydrodipicolinate N-succinyltransferase (COG2171; EC 2.3.1.117): F3W81_RS16550 (WP_193080343.1, 275 aa)
- AbgB, N-acetyldiaminopimelate deacetylase (COG1473; EC 3.5.1.47): F3W81_RS03545 (WP_226941837.1, 390 aa), F3W81_RS05060 (WP_193082560.1, 396 aa), F3W81_RS07440 (WP_193082982.1, 387 aa), F3W81_RS07445 (WP_193082983.1, 386 aa), F3W81_RS07900 (WP_193083063.1, 390 aa), F3W81_RS08345 (WP_193083140.1, 395 aa)
- DapF, Diaminopimelate epimerase (COG0253; EC 5.1.1.7): F3W81_RS14100 (WP_193079769.1, 275 aa)
- LysA, Diaminopimelate decarboxylase (COG0019; EC 4.1.1.20): F3W81_RS00515 (WP_193081621.1, 365 aa), F3W81_RS20185 (WP_193081355.1, 421 aa), F3W81_RS20340 (WP_193081388.1, 392 aa)
- ARO8, 2-aminoadipate aminotransferase (COG1167; EC 2.6.1.39): F3W81_RS02320 (WP_193082072.1, 446 aa), F3W81_RS15540 (WP_193080063.1, 479 aa), F3W81_RS20730 (WP_226941857.1, 105 aa), F3W81_RS20735 (WP_226941954.1, 180 aa)
- LysX, LysW-2-aminoadipate ligase (COG0189; EC 6.3.2.43): F3W81_RS05830 (WP_226941873.1, 468 aa), F3W81_RS10660 (WP_193079151.1, 311 aa)
- Saccharopine reductase, EC 1.5.1.10 (COG1748): F3W81_RS00510 (WP_193081620.1, 412 aa)
Not found in this genome: Lys2b (COG3320)
